Phenylalanine, tyrosine and tryptophan biosynthesis - Blochmannia endosymbiont of Colobopsis nipponica
KEGG pathway bec00400
Organism: Blochmannia endosymbiont of Colobopsis nipponica (Prokaryotes > Bacteria > Enterobacteria > Blochmanniella)
Derived from the reference map by orthology, which does not show that the pathway is active here.
Class: Metabolism > Amino acid metabolism

## Shikimate pathway, phosphoenolpyruvate + erythrose-4P => chorismate (module M00022, complete in this genome)
1) Phosphoenolpyruvate + D-Erythrose 4-phosphate => 2-Dehydro-3-deoxy-D-arabino-heptonate 7-phosphate. Phosphoenolpyruvate + D-Erythrose 4-phosphate + H2O <=> 2-Dehydro-3-deoxy-D-arabino-heptonate 7-phosphate + Orthophosphate (R01826, EC 2.5.1.54). Catalysed by 3-deoxy-7-phosphoheptulonate synthase: GN160_01310.
2) 2-Dehydro-3-deoxy-D-arabino-heptonate 7-phosphate => 3-Dehydroquinate. 2-Dehydro-3-deoxy-D-arabino-heptonate 7-phosphate <=> 3-Dehydroquinate + Orthophosphate (R03083, EC 4.2.3.4). Catalysed by 3-dehydroquinate synthase: aroB (GN160_02625).
3) 3-Dehydroquinate <=> 3-Dehydroshikimate. 3-Dehydroquinate <=> 3-Dehydroshikimate + H2O (R03084, EC 4.2.1.10). Catalysed by 3-dehydroquinate dehydratase II: aroQ (GN160_00765).
4) 3-Dehydroshikimate <=> Shikimate. Shikimate + NADP+ <=> 3-Dehydroshikimate + NADPH + H+ (R02413, EC 1.1.1.25). Catalysed by shikimate dehydrogenase: aroE (GN160_01090).
5) Shikimate => Shikimate 3-phosphate. ATP + Shikimate <=> ADP + Shikimate 3-phosphate (R02412, EC 2.7.1.71). Catalysed by shikimate kinase: aroK (GN160_02620).
6) Shikimate 3-phosphate <=> 5-O-(1-Carboxyvinyl)-3-phosphoshikimate. Phosphoenolpyruvate + Shikimate 3-phosphate <=> Orthophosphate + 5-O-(1-Carboxyvinyl)-3-phosphoshikimate (R03460, EC 2.5.1.19). Catalysed by 3-phosphoshikimate 1-carboxyvinyltransferase: aroA (GN160_00330).
7) 5-O-(1-Carboxyvinyl)-3-phosphoshikimate => Chorismate. 5-O-(1-Carboxyvinyl)-3-phosphoshikimate <=> Chorismate + Orthophosphate (R01714, EC 4.2.3.5). Catalysed by chorismate synthase: aroC (GN160_03010).

## Tryptophan biosynthesis, chorismate => tryptophan (module M00023, complete in this genome)
1) Chorismate => Anthranilate. Chorismate + Ammonia <=> Anthranilate + Pyruvate + H2O (R00985, EC 4.1.3.27). Catalysed by anthranilate synthase component I: GN160_00110; anthranilate synthase component II: GN160_00105. Alternatively: Chorismate + L-Glutamine <=> Anthranilate + Pyruvate + L-Glutamate (R00986, EC 4.1.3.27). Catalysed by anthranilate synthase component I: GN160_00110; anthranilate synthase component II: GN160_00105.
2) Anthranilate <=> N-(5-Phospho-D-ribosyl)anthranilate. N-(5-Phospho-D-ribosyl)anthranilate + Diphosphate <=> Anthranilate + 5-Phospho-alpha-D-ribose 1-diphosphate (R01073, EC 2.4.2.18). Catalysed by anthranilate phosphoribosyltransferase: trpD (GN160_00100).
3) N-(5-Phospho-D-ribosyl)anthranilate <=> 1-(2-Carboxyphenylamino)-1-deoxy-D-ribulose 5-phosphate (R03509, EC 5.3.1.24). Catalysed by indole-3-glycerol phosphate synthase / phosphoribosylanthranilate isomerase: trpCF (GN160_00095).
4) 1-(2-Carboxyphenylamino)-1-deoxy-D-ribulose 5-phosphate <=> Indoleglycerol phosphate. 1-(2-Carboxyphenylamino)-1-deoxy-D-ribulose 5-phosphate <=> Indoleglycerol phosphate + CO2 + H2O (R03508, EC 4.1.1.48). Catalysed by indole-3-glycerol phosphate synthase / phosphoribosylanthranilate isomerase: trpCF.
5) Indoleglycerol phosphate <=> L-Tryptophan. L-Serine + Indoleglycerol phosphate <=> L-Tryptophan + D-Glyceraldehyde 3-phosphate + H2O (R02722, EC 4.2.1.20). Catalysed by tryptophan synthase alpha chain: trpA (GN160_00085); tryptophan synthase beta chain: trpB (GN160_00090).

## Phenylalanine biosynthesis, chorismate => phenylpyruvate => phenylalanine (module M00024, partly present)
1) Chorismate <=> Prephenate (R01715, EC 5.4.99.5). Catalysed by chorismate mutase / prephenate dehydratase: GN160_01300; chorismate mutase / prephenate dehydrogenase: tyrA (GN160_01305).
2) Prephenate => Phenylpyruvate. Prephenate <=> Phenylpyruvate + H2O + CO2 (R01373, EC 4.2.1.51). Catalysed by chorismate mutase / prephenate dehydratase: GN160_01300.
3) Phenylpyruvate <=> L-Phenylalanine. L-Phenylalanine + 2-Oxoglutarate <=> Phenylpyruvate + L-Glutamate (R00694, EC 2.6.1.1, 2.6.1.9). Catalysed by aspartate aminotransferase: GN160_00135; histidinol-phosphate aminotransferase: hisC (GN160_03190).

## Tyrosine biosynthesis, chorismate => HPP => tyrosine (module M00025, partly present)
1) Chorismate <=> Prephenate. Reaction R01715 (GN160_01300, tyrA), as in step 1 of module M00024.
2) Prephenate <=> 3-(4-Hydroxyphenyl)pyruvate. Prephenate + NAD+ <=> 3-(4-Hydroxyphenyl)pyruvate + CO2 + NADH + H+ (R01728, EC 1.3.1.12). Catalysed by chorismate mutase / prephenate dehydrogenase: tyrA.
3) 3-(4-Hydroxyphenyl)pyruvate <=> L-Tyrosine. L-Tyrosine + 2-Oxoglutarate <=> 3-(4-Hydroxyphenyl)pyruvate + L-Glutamate (R00734, EC 2.6.1.1, 2.6.1.9). Catalysed by aspartate aminotransferase: GN160_00135; histidinol-phosphate aminotransferase: hisC.

## Further reactions
L-Arogenate => L-Phenylalanine. L-Arogenate <=> L-Phenylalanine + H2O + CO2 (R00691, EC 4.2.1.51). Catalysed by chorismate mutase / prephenate dehydratase: GN160_01300.
Indoleglycerol phosphate <=> Indole. Indoleglycerol phosphate <=> Indole + D-Glyceraldehyde 3-phosphate (R02340, EC 4.2.1.20). Catalysed by tryptophan synthase alpha chain: trpA; tryptophan synthase beta chain: trpB.
Indole => L-Tryptophan. L-Serine + Indole <=> L-Tryptophan + H2O (R00674, EC 4.2.1.20). Catalysed by tryptophan synthase alpha chain: trpA; tryptophan synthase beta chain: trpB.

## Modules complete in this genome
Shikimate pathway, phosphoenolpyruvate + erythrose-4P => chorismate (M00022)
Tryptophan biosynthesis, chorismate => tryptophan (M00023)
